Pinene, camphor and geraniol degradation - Altererythrobacter rubellus
KEGG pathway arue00907
Organism: Altererythrobacter rubellus (Prokaryotes > Bacteria > Alphaproteobacteria > Altererythrobacter)
Genes are placed on KEGG's reference pathway by orthology. The organism may not use every step.
Only part of this genome's gene assignments is listed here.
Class: Metabolism > Metabolism of terpenoids and polyketides

[Reactions]
  (2E)-5-Methylhexa-2,4-dienoyl-CoA => 3-Hydroxy-5-methylhex-4-enoyl-CoA. (2E)-5-Methylhexa-2,4-dienoyl-CoA + H2O <=> 3-Hydroxy-5-methylhex-4-enoyl-CoA (R08093, EC 4.2.1.17). Catalysed by enoyl-CoA hydratase: QQX03_00450.
  cis-2-Methyl-5-isopropylhexa-2,5-dienoyl-CoA => 3-Hydroxy-2,6-dimethyl-5-methylene-heptanoyl-CoA. cis-2-Methyl-5-isopropylhexa-2,5-dienoyl-CoA + H2O <=> 3-Hydroxy-2,6-dimethyl-5-methylene-heptanoyl-CoA (R06411, EC 4.2.1.17). Catalysed by enoyl-CoA hydratase: QQX03_00450.
  trans-2-Methyl-5-isopropylhexa-2,5-dienoyl-CoA => 3-Hydroxy-2,6-dimethyl-5-methylene-heptanoyl-CoA. trans-2-Methyl-5-isopropylhexa-2,5-dienoyl-CoA + H2O <=> 3-Hydroxy-2,6-dimethyl-5-methylene-heptanoyl-CoA (R06412, EC 4.2.1.17). Catalysed by enoyl-CoA hydratase: QQX03_00450.
